Organism: Halorubrum kocurii JCM 14978. Proteins placed by automatic annotation (unreviewed entries).

Member: 2-(3-amino-3-carboxypropyl)histidine synthase (EC 2.5.1.108). Genes: C468_13788 (M0NQH1)
  L-histidyl-[translation elongation factor 2] + S-adenosyl-L-methionine = 2-[(3S)-amino-3-carboxypropyl]-L-histidyl-[translation elongation factor 2] + S-methyl-5'-thioadenosine + H(+) [RHEA:36783]

Pathway: peptidyl-diphthamide biosynthesis (protein modification) in Halorubrum kocurii JCM 14978.
